Acetyl-CoA biosynthesis in Corynebacterium lactis RW2-5

Class: Metabolic intermediate biosynthesis. Proteins placed by automatic annotation (unreviewed entries).

Sub-pathway: acetyl-CoA from acetate
Step 1 of 2: acetate kinase (EC 2.7.2.1). Genes: ackA (CLAC_11060, A0A0K2H2E9)
  acetate + ATP = acetyl phosphate + ADP [RHEA:11352]
